Valine degradation

Organism: Picea abies
Source: Plant Reactome R-PAB-1119479; GO: L-valine catabolic process (GO:0006574)

Inferred computationally, by protein orthology, from the curated rice pathway; names of forms and residue numbers follow that pathway's proteins.

Part of: Amino acid catabolism

Steps in order:

Reaction 1: Conversion of 3-hydroxy-isobutyryl-CoA to 3-hydroxy-isobutyrate
Reaction: H2O + 3-hydroxy-isobutyryl-CoA -> 3-hydroxy-isobutyrate + CoA-SH
Location: mitochondrial matrix
Catalysed by: Homologues of Hydroxyisobutyryl-CoA hydrolase, 3-hydroxyisobutyryl-CoA hydrolase activity (EC 3.1.2.4)
Where:
  3-hydroxy-isobutyryl-CoA = 3-hydroxy-2-methylpropanoyl-CoA
  3-hydroxy-isobutyrate = 3-hydroxyisobutyric acid
  CoA-SH = coenzyme A(4-)
  Homologues of Hydroxyisobutyryl-CoA hydrolase = any of MA_16444g0020, MA_237727g0010, MA_669479g0010, MA_156517g0010
Next: step 2

Reaction 2: Conversion of 3-hydroxy-isobutyrate to methylmalonate-semialdehyde
Reaction: 3-hydroxy-isobutyrate + NAD+ -> NADH + methylmalonate-semialdehyde
Location: mitochondrial matrix
Catalysed by: MA_10270039g0010 [mitochondrial inner membrane], 3-hydroxyisobutyrate dehydrogenase activity (EC 1.1.1.31)
Where:
  methylmalonate-semialdehyde = (S)-methylmalonate semialdehyde

Reaction 3: Conversion of L-Val to KIV
Reaction: 2OG + L-Val -> KIV + L-Glu
Location: mitochondrial matrix
Catalysed by: Homologues of Branched-chain amino acid aminotransferase, branched-chain-amino-acid:2-oxoglutarate transaminase activity (EC 2.6.1.42)
Where:
  2OG = 2-oxoglutarate(2-)
  L-Val = L-valine zwitterion
  KIV = 3-methyl-2-oxobutanoate
  L-Glu = L-glutamate(1-)
  Homologues of Branched-chain amino acid aminotransferase = any of MA_230072g0010, MA_10426761g0020, MA_10427119g0010, MA_8821565g0010
Next: step 4

Reaction 4: Conversion of KIV to ISB-CoA
Reaction: CoA-SH + KIV + NAD+ -> CO2 + ISB-CoA + NADH
Location: mitochondrial matrix
Catalysed by: 2-oxoisovalerate dehydrogenase, obsolete branched-chain alpha-keto acid dehydrogenase activity (EC 1.2.1.25)
Where:
  ISB-CoA = isobutyryl-CoA(4-)
  2-oxoisovalerate dehydrogenase = complex of Homologues of 2-oxoisovalerate dehydrogenase alpha subunit, Ghost homologue of Branched-chain alpha-keto acid decarboxylase E1 beta subunit
  Homologues of 2-oxoisovalerate dehydrogenase alpha subunit = any of MA_97571g0010, MA_18641g0020, MA_19566g0010, MA_108430g0010

Members (13): MA_10270039g0010, MA_10426761g0020, MA_10427119g0010, MA_108430g0010, MA_156517g0010, MA_16444g0020, MA_18641g0020, MA_19566g0010, MA_230072g0010, MA_237727g0010, MA_669479g0010, MA_8821565g0010, MA_97571g0010